Phospholipid metabolism in Frondihabitans australicus

Class: Lipid metabolism. Proteins placed by automatic annotation (unreviewed entries).

Other members. Genes: C8E83_1610 (A0A495IGQ0)
